UMP biosynthesis via de novo pathway in Okibacterium fritillariae

Class: Pyrimidine metabolism. Proteins placed by automatic annotation (unreviewed entries).

Sub-pathway: (S)-dihydroorotate from bicarbonate
Step 1 of 3: carbamoyl-phosphate synthase (glutamine-hydrolyzing) (EC 6.3.5.5); glutaminase (EC 3.5.1.2). Genes: carA (SAMN06309945_1557, A0A1T5JI13)
  hydrogencarbonate + L-glutamine + 2 ATP + H2O = carbamoyl phosphate + L-glutamate + 2 ADP + phosphate + 2 H(+) [RHEA:18633]
  L-glutamine + H2O = L-glutamate + NH4(+) [RHEA:15889]
Step 1 of 3: carbamoyl-phosphate synthase (glutamine-hydrolyzing) (EC 6.3.5.5); carbamoyl-phosphate synthase (ammonia) (EC 6.3.4.16). Genes: carB (SAMN06309945_1558, A0A1T5JHA5)
  hydrogencarbonate + L-glutamine + 2 ATP + H2O = carbamoyl phosphate + L-glutamate + 2 ADP + phosphate + 2 H(+) [RHEA:18633]
  hydrogencarbonate + NH4(+) + 2 ATP = carbamoyl phosphate + 2 ADP + phosphate + 2 H(+) [RHEA:18029]
Step 2 of 3: aspartate carbamoyltransferase (EC 2.1.3.2). Genes: pyrB (SAMN06309945_1554, A0A1T5JGU5)
  carbamoyl phosphate + L-aspartate = N-carbamoyl-L-aspartate + phosphate + H(+) [RHEA:20013]
Step 3 of 3: dihydroorotase (EC 3.5.2.3). Genes: pyrC (SAMN06309945_1555, A0A1T5JHH6)
  (S)-dihydroorotate + H2O = N-carbamoyl-L-aspartate + H(+) [RHEA:24296]

Sub-pathway: orotate from (S)-dihydroorotate (quinone route)
Step 1 of 1: dihydroorotate dehydrogenase (quinone) (EC 1.3.5.2). Genes: pyrD (SAMN06309945_1698, A0A1T5JMW4)
  (S)-dihydroorotate + a quinone = orotate + a quinol [RHEA:30187]

Sub-pathway: UMP from orotate
Step 1 of 2: orotate phosphoribosyltransferase (EC 2.4.2.10). Genes: pyrE (SAMN06309945_2686, A0A1T5L095)
  orotidine 5'-phosphate + diphosphate = orotate + 5-phospho-alpha-D-ribose 1-diphosphate [RHEA:10380]
Step 2 of 2: orotidine-5'-phosphate decarboxylase (EC 4.1.1.23). Genes: SAMN06309945_1559 (A0A1T5JHB5)
  orotidine 5'-phosphate + H(+) = UMP + CO2 [RHEA:11596]
